Tyrosine, Tryptophan, and Phenylalanine Metabolism in Brevefilum fermentans
Subsystem of EMBL GEMs Brevefilum fermentans, a genome-scale metabolic model of Brevefilum fermentans. It holds 7 reactions and 5 genes.
The model file names no subsystems; reactions are grouped by the subsystem or pathway that their identifiers have in BiGG, VMH, KEGG or MetaCyc, so a group may be only a fragment of its pathway.

1. Indole 3 pyruvate decarboxylase, EC 4.1.1.74
   H+ + Indolepyruvate <-> CO2 + Indole 3 acetaldehyde  (cytosol)

2. Phenylalanine transaminase, EC 2.6.1.9
   2-Oxoglutarate + L-Phenylalanine <-> L-Glutamate + Phenylpyruvate  (cytosol)
   Genes: WP_087861258.1 or WP_087862174.1 or WP_087862448.1

3. Tyrosine transaminase, EC 2.6.1.1, 2.6.1.5, 2.6.1.57
   2-Oxoglutarate + L-Tyrosine <-> 3-(4-Hydroxyphenyl)pyruvate + L-Glutamate  (cytosol)
   Genes: WP_087861258.1 or WP_087862174.1 or WP_087862448.1

4. Indolepyruvate ferredoxin oxidoreductase (hydroxyphenylpyvurate)
   3-(4-Hydroxyphenyl)pyruvate + CoA + Ferredoxin (oxidized form 4:2) <-> CO2 + H+ + 4 Hydroxyphenylacetyl CoA C29H42N7O18P3S + Ferredoxin (reduced form 4:2)  (cytosol)

5. Indolepyruvate ferredoxin oxidoreductase (phenylpyvurate)
   CoA + Phenylpyruvate + Ferredoxin (oxidized form 4:2) <-> CO2 + H+ + Phenylacetyl-CoA + Ferredoxin (reduced form 4:2)  (cytosol)

6. Tryptophanase (L-tryptophan), EC 4.1.99.1
   H2O + L-Tryptophan <-> Indole + Ammonium + Pyruvate  (cytosol)
   Genes: WP_087861088.1

7. Tryptophan synthase (indole), EC 4.2.1.20
   Indole + L-Serine -> H2O + L-Tryptophan  (cytosol)
   Genes: WP_087861700.1

Genes: WP_087861258.1, WP_087862174.1, WP_087862448.1, WP_087861088.1, WP_087861700.1